Pathway: Citrate cycle (TCA cycle) - Gloeothece citriformis
KEGG pathway cyc00020
Organism: Gloeothece citriformis (Prokaryotes > Bacteria > Cyanobacteriota > Gloeothece)
Projected from a reference pathway through KEGG orthologs, so not all of it need apply to this organism.
Class: Metabolism > Carbohydrate metabolism

Citrate cycle, first carbon oxidation, oxaloacetate => 2-oxoglutarate (module M00010, complete in this genome):
1. Oxaloacetate + Acetyl-CoA <=> Citrate. Citrate + CoA <=> Acetyl-CoA + H2O + Oxaloacetate (R00351, EC 2.3.3.5). Catalysed by 2-methylcitrate synthase: PCC7424_4089.
2. Citrate <=> Isocitrate. Citrate <=> cis-Aconitate + H2O (R01325, EC 4.2.1.3). Catalysed by aconitate hydratase 2 / 2-methylisocitrate dehydratase: PCC7424_3213. Then: Isocitrate <=> cis-Aconitate + H2O (R01900, EC 4.2.1.3). Catalysed by aconitate hydratase 2 / 2-methylisocitrate dehydratase: PCC7424_3213. Alternatively: Citrate <=> Isocitrate (R01324, EC 4.2.1.3). Catalysed by aconitate hydratase 2 / 2-methylisocitrate dehydratase: PCC7424_3213.
3. Isocitrate => 2-Oxoglutarate. Isocitrate + NADP+ <=> Oxalosuccinate + NADPH + H+ (R01899, EC 1.1.1.42). Catalysed by isocitrate dehydrogenase: PCC7424_0313. Then: Oxalosuccinate <=> 2-Oxoglutarate + CO2 (R00268, EC 1.1.1.42). Catalysed by isocitrate dehydrogenase: PCC7424_0313. Alternatively: Isocitrate + NADP+ <=> 2-Oxoglutarate + CO2 + NADPH + H+ (R00267, EC 1.1.1.42). Catalysed by isocitrate dehydrogenase: PCC7424_0313. Alternatively: Isocitrate + NAD+ <=> 2-Oxoglutarate + CO2 + NADH + H+ (R00709, EC 1.1.1.41). Catalysed by isocitrate dehydrogenase (NAD+): PCC7424_3677.

Pyruvate oxidation, pyruvate => acetyl-CoA (module M00307, complete in this genome):
1. Pyruvate + Thiamin diphosphate => 2-(alpha-Hydroxyethyl)thiamine diphosphate. Pyruvate + Thiamin diphosphate <=> 2-(alpha-Hydroxyethyl)thiamine diphosphate + CO2 (R00014, EC 1.2.4.1). Catalysed by pyruvate dehydrogenase E1 component subunit alpha: PCC7424_0585; pyruvate dehydrogenase E1 component subunit beta: PCC7424_1029.
2. 2-(alpha-Hydroxyethyl)thiamine diphosphate + Enzyme N6-(lipoyl)lysine <=> [Dihydrolipoyllysine-residue acetyltransferase] S-acetyldihydrolipoyllysine + Thiamin diphosphate (R03270, EC 1.2.4.1). Catalysed by pyruvate dehydrogenase E1 component subunit alpha: PCC7424_0585; pyruvate dehydrogenase E1 component subunit beta: PCC7424_1029.
3. [Dihydrolipoyllysine-residue acetyltransferase] S-acetyldihydrolipoyllysine <=> Acetyl-CoA + Enzyme N6-(dihydrolipoyl)lysine. Acetyl-CoA + Enzyme N6-(dihydrolipoyl)lysine <=> CoA + [Dihydrolipoyllysine-residue acetyltransferase] S-acetyldihydrolipoyllysine (R02569, EC 2.3.1.12). Catalysed by pyruvate dehydrogenase E2 component (dihydrolipoyllysine-residue acetyltransferase): PCC7424_0443.
  Alternative to steps 1-3: Pyruvate => Acetyl-CoA. Pyruvate + CoA + NAD+ <=> Acetyl-CoA + CO2 + NADH + H+ (R00209, EC 1.2.1.104). Catalysed by pyruvate dehydrogenase E1 component subunit alpha: PCC7424_0585; pyruvate dehydrogenase E1 component subunit beta: PCC7424_1029; dihydrolipoyl dehydrogenase: PCC7424_0247; pyruvate dehydrogenase E2 component (dihydrolipoyllysine-residue acetyltransferase): PCC7424_0443. Alternatively: 2 Reduced ferredoxin + Acetyl-CoA + CO2 + 2 H+ <=> 2 Oxidized ferredoxin + Pyruvate + CoA (R01196, EC 1.2.7.1). Catalysed by pyruvate-ferredoxin/flavodoxin oxidoreductase: PCC7424_1261. Alternatively: Pyruvate + CoA + Oxidized flavodoxin <=> Acetyl-CoA + CO2 + Reduced flavodoxin (R10866, EC 1.2.8.1). Catalysed by pyruvate-ferredoxin/flavodoxin oxidoreductase: PCC7424_1261.
4. Enzyme N6-(dihydrolipoyl)lysine <=> Enzyme N6-(lipoyl)lysine. Enzyme N6-(dihydrolipoyl)lysine + NAD+ <=> Enzyme N6-(lipoyl)lysine + NADH + H+ (R07618, EC 1.8.1.4). Catalysed by dihydrolipoyl dehydrogenase: PCC7424_0247.

Citrate cycle (TCA cycle, Krebs cycle) (module M00009, partly present):
1. Acetyl-CoA + Oxaloacetate <=> Citrate. Reaction R00351 (PCC7424_4089), as in step 1 of module M00010.
2. Citrate <=> Isocitrate. Reaction R01325 (PCC7424_3213), as in step 2 of module M00010. Then: Reaction R01900 (PCC7424_3213), as in step 2 of module M00010. Alternatively: Reaction R01324 (PCC7424_3213), as in step 2 of module M00010.
3. Isocitrate => 2-Oxoglutarate. Reaction R01899 (PCC7424_0313), as in step 3 of module M00010. Then: Reaction R00268 (PCC7424_0313), as in step 3 of module M00010. Alternatively: Reaction R00267 (PCC7424_0313), as in step 3 of module M00010. Alternatively: Reaction R00709 (PCC7424_3677), as in step 3 of module M00010.
4. 2-Oxoglutarate + Enzyme N6-(lipoyl)lysine => [Dihydrolipoyllysine-residue succinyltransferase] S-succinyldihydrolipoyllysine. Reaction R00621 then R03316 or R01700. No gene is listed for this step.
5. [Dihydrolipoyllysine-residue succinyltransferase] S-succinyldihydrolipoyllysine <=> Succinyl-CoA + Enzyme N6-(dihydrolipoyl)lysine. Reaction R02570. No gene is listed for this step.
6. Enzyme N6-(dihydrolipoyl)lysine <=> Enzyme N6-(lipoyl)lysine. Reaction R07618 (PCC7424_0247), as in step 4 of module M00307.
7. Succinyl-CoA <=> Succinate. ATP + Succinate + CoA <=> ADP + Orthophosphate + Succinyl-CoA (R00405, EC 6.2.1.5). Catalysed by succinyl-CoA synthetase alpha subunit: PCC7424_0299; succinyl-CoA synthetase beta subunit: PCC7424_0300.
8. Succinate <=> Fumarate. Quinone + Succinate <=> Hydroquinone + Fumarate (R02164, EC 1.3.5.1). Catalysed by succinate dehydrogenase flavoprotein subunit: PCC7424_1687; succinate dehydrogenase iron-sulfur subunit: PCC7424_5330; succinate dehydrogenase cytochrome b subunit: PCC7424_4068.
9. Fumarate <=> (S)-Malate. (S)-Malate <=> Fumarate + H2O (R01082, EC 4.2.1.2). Catalysed by fumarate hydratase, class II: PCC7424_2970.
10. (S)-Malate <=> Oxaloacetate. (S)-Malate + NAD+ <=> Oxaloacetate + NADH + H+ (R00342, EC 1.1.1.37). Catalysed by malate dehydrogenase: PCC7424_2178.

Further reactions:
  Oxaloacetate => Phosphoenolpyruvate. ATP + Oxaloacetate <=> ADP + Phosphoenolpyruvate + CO2 (R00341, EC 4.1.1.49). Catalysed by phosphoenolpyruvate carboxykinase (ATP): PCC7424_2776.

Modules complete in this genome:
  Citrate cycle, first carbon oxidation, oxaloacetate => 2-oxoglutarate (M00010)
  Gluconeogenesis, oxaloacetate => fructose-6P (M00003)
  Pyruvate oxidation, pyruvate => acetyl-CoA (M00307)
